Pentose and glucuronate interconversion in Brevundimonas bullata

Class: Carbohydrate metabolism. Proteins placed by automatic annotation (unreviewed entries).

Member: glucuronate isomerase (EC 5.3.1.12). Genes: uxaC (HNP32_002961, A0A7W7N436)
  aldehydo-D-galacturonate = keto-D-tagaturonate [RHEA:27702]
  D-glucuronate = D-fructuronate [RHEA:13049]
